Organism: Hephaestia caeni. Proteins placed by automatic annotation (unreviewed entries).

Sub-pathway: isopentenyl diphosphate from 1-deoxy-D-xylulose 5-phosphate
Step 1 of 6: 1-deoxy-D-xylulose-5-phosphate reductoisomerase (EC 1.1.1.267). Genes: dxr (DFR49_0338, A0A397PJE3)
  2-C-methyl-D-erythritol 4-phosphate + NADP(+) = 1-deoxy-D-xylulose 5-phosphate + NADPH + H(+) [RHEA:13717]
Step 3 of 6: 4-(cytidine 5'-diphospho)-2-C-methyl-D-erythritol kinase (EC 2.7.1.148). Genes: ispE (DFR49_0419, A0A397PJL4)
  4-CDP-2-C-methyl-D-erythritol + ATP = 4-CDP-2-C-methyl-D-erythritol 2-phosphate + ADP + H(+) [RHEA:18437]
Step 4 of 6: 2-C-methyl-D-erythritol 2,4-cyclodiphosphate synthase (EC 4.6.1.12); 2-C-methyl-D-erythritol 4-phosphate cytidylyltransferase (EC 2.7.7.60). Genes: ispDF (DFR49_0366, A0A397PA73)
  4-CDP-2-C-methyl-D-erythritol 2-phosphate = 2-C-methyl-D-erythritol 2,4-cyclic diphosphate + CMP [RHEA:23864]
  2-C-methyl-D-erythritol 4-phosphate + CTP + H(+) = 4-CDP-2-C-methyl-D-erythritol + diphosphate [RHEA:13429]
Step 5 of 6: (E)-4-hydroxy-3-methylbut-2-enyl-diphosphate synthase (flavodoxin) (EC 1.17.7.3). Genes: ispG (DFR49_2111, A0A397P2U8)
  (2E)-4-hydroxy-3-methylbut-2-enyl diphosphate + oxidized [flavodoxin] + H2O + 2 H(+) = 2-C-methyl-D-erythritol 2,4-cyclic diphosphate + reduced [flavodoxin] [RHEA:43604]
Step 6 of 6: 4-hydroxy-3-methylbut-2-enyl diphosphate reductase (EC 1.17.7.4). Genes: ispH (DFR49_3465, A0A397NMI1)
  dimethylallyl diphosphate + 2 oxidized [2Fe-2S]-[ferredoxin] + H2O = (2E)-4-hydroxy-3-methylbut-2-enyl diphosphate + 2 reduced [2Fe-2S]-[ferredoxin] + 2 H(+) [RHEA:24825]
  isopentenyl diphosphate + 2 oxidized [2Fe-2S]-[ferredoxin] + H2O = (2E)-4-hydroxy-3-methylbut-2-enyl diphosphate + 2 reduced [2Fe-2S]-[ferredoxin] + 2 H(+) [RHEA:24488]

Pathway: isopentenyl diphosphate biosynthesis via DXP pathway (isoprenoid biosynthesis) in Hephaestia caeni.
